# Bostr.18473s0372 targets (part 1 of 2)

Organism: Boechera stricta
Source: PlantRegMap
Method: promoter scan with the factor's binding motif, no further support

Genes with the motif in their promoter (2333):
Bostr.26527s0167, Bostr.20055s0051, Bostr.5022s0046, Bostr.7867s0924, Bostr.19424s0540, Bostr.9638s0034, Bostr.19424s1162, Bostr.15697s0044, Bostr.29223s0004, Bostr.25542s0072, Bostr.23794s0832, Bostr.13175s0010, Bostr.23794s0143, Bostr.18473s0009, Bostr.25219s0130, Bostr.7867s0553, Bostr.9638s0050, Bostr.23794s0767, Bostr.7128s0610, Bostr.23794s0383, Bostr.8111s0001, Bostr.26833s0769, Bostr.23794s0286, Bostr.3640s0155, Bostr.29514s0054,
Bostr.26833s0379, Bostr.18473s0090, Bostr.10199s0016, Bostr.26675s0368, Bostr.26959s0081, Bostr.7867s1416, Bostr.6864s0082, Bostr.25219s0322, Bostr.12659s0297, Bostr.26833s0355, Bostr.0697s0096, Bostr.25993s0588, Bostr.25542s0192, Bostr.15697s0145, Bostr.28625s0253, Bostr.20505s0046, Bostr.13158s0204, Bostr.2570s0294, Bostr.10273s0122, Bostr.3640s0012, Bostr.25219s0398, Bostr.9638s0060, Bostr.19424s0139, Bostr.28625s0117, Bostr.25463s0329,
Bostr.7128s0082, Bostr.13175s0050, Bostr.7867s0800, Bostr.0556s0415, Bostr.28625s0111, Bostr.8169s0015, Bostr.0568s0416, Bostr.13158s0338, Bostr.19424s0690, Bostr.13671s0133, Bostr.20129s0305, Bostr.29223s0158, Bostr.13129s0313, Bostr.19424s0494, Bostr.23794s0250, Bostr.20055s0074, Bostr.20129s0166, Bostr.12659s0382, Bostr.13083s0022, Bostr.7867s0796, Bostr.7128s0182, Bostr.1460s0123, Bostr.26959s0004, Bostr.7867s0807, Bostr.7867s0821,
Bostr.29827s0223, Bostr.19424s1074, Bostr.13208s0037, Bostr.5835s0001, Bostr.19046s0063, Bostr.7867s0140, Bostr.7903s0076, Bostr.26833s0956, Bostr.13158s0248, Bostr.13129s0266, Bostr.7867s1627, Bostr.6251s0060, Bostr.0697s0078, Bostr.0568s0408, Bostr.12302s0007, Bostr.2902s0075, Bostr.26959s0105, Bostr.26833s0749, Bostr.26833s0423, Bostr.1460s0010, Bostr.7867s1046, Bostr.0697s0103, Bostr.26833s0831, Bostr.19046s0031, Bostr.10273s0301,
Bostr.26326s0151, Bostr.10273s0442, Bostr.11214s0003, Bostr.19424s0132, Bostr.15774s0013, Bostr.1460s0141, Bostr.3288s0121, Bostr.19424s0666, Bostr.7867s0252, Bostr.3288s0106, Bostr.13129s0136, Bostr.7128s0700, Bostr.12659s0315, Bostr.13671s0391, Bostr.15697s0454, Bostr.27991s0100, Bostr.7867s0596, Bostr.25219s0553, Bostr.19424s0915, Bostr.26527s0433, Bostr.5325s0044, Bostr.0568s0064, Bostr.13158s0339, Bostr.2983s0038, Bostr.22252s0158,
Bostr.6864s0240, Bostr.13671s0455, Bostr.3640s0082, Bostr.26527s0382, Bostr.2902s0385, Bostr.7128s0623, Bostr.1040s0047, Bostr.5022s0006, Bostr.0568s0054, Bostr.12659s0136, Bostr.3288s0057, Bostr.26527s0276, Bostr.7867s0931, Bostr.10689s0001, Bostr.2983s0194, Bostr.29246s0027, Bostr.7867s1074, Bostr.6864s0107, Bostr.12659s0389, Bostr.25463s0227, Bostr.28625s0153, Bostr.19424s0991, Bostr.19424s0990, Bostr.5325s0092, Bostr.12659s0095,
Bostr.8705s0004, Bostr.7867s0485, Bostr.15697s0122, Bostr.22252s0261, Bostr.7867s1385, Bostr.7867s1512, Bostr.19424s0808, Bostr.1040s0019, Bostr.30275s0355, Bostr.6251s0011, Bostr.19424s0659, Bostr.13158s0344, Bostr.3640s0036, Bostr.13083s0023, Bostr.18351s0006, Bostr.25463s0173, Bostr.18351s0178, Bostr.10040s0193, Bostr.0124s0131, Bostr.29827s0103, Bostr.19424s0462, Bostr.3288s0040, Bostr.2128s0168, Bostr.7867s0481, Bostr.25542s0122,
Bostr.20055s0066, Bostr.19424s0208, Bostr.12302s0060, Bostr.20903s0190, Bostr.6251s0077, Bostr.0568s0181, Bostr.19424s0245, Bostr.25219s0497, Bostr.15697s0383, Bostr.30275s0279, Bostr.22252s0340, Bostr.26833s0135, Bostr.23794s0691, Bostr.0568s0180, Bostr.13158s0142, Bostr.7867s1242, Bostr.10273s0403, Bostr.7128s0409, Bostr.23794s0805, Bostr.18473s0045, Bostr.5325s0091, Bostr.18473s0162, Bostr.3288s0124, Bostr.13671s0313, Bostr.27991s0171,
Bostr.19424s0981, Bostr.2021s0111, Bostr.7903s0068, Bostr.26527s0279, Bostr.7128s0376, Bostr.20129s0199, Bostr.25463s0319, Bostr.29827s0146, Bostr.12550s0002, Bostr.25993s0176, Bostr.10040s0280, Bostr.15697s0119, Bostr.7128s0293, Bostr.19424s0968, Bostr.20129s0198, Bostr.13129s0171, Bostr.25993s0274, Bostr.13671s0114, Bostr.22157s0058, Bostr.18473s0016, Bostr.0556s0690, Bostr.10273s0074, Bostr.18813s0002, Bostr.28243s0052, Bostr.8169s0056,
Bostr.26833s0447, Bostr.15654s0080, Bostr.0124s0100, Bostr.7867s1118, Bostr.2021s0043, Bostr.0597s0073, Bostr.13158s0112, Bostr.26326s0132, Bostr.18351s0136, Bostr.27991s0210, Bostr.19424s0359, Bostr.8819s0111, Bostr.12302s0130, Bostr.13671s0474, Bostr.7903s0157, Bostr.3148s0032, Bostr.7867s0202, Bostr.2570s0306, Bostr.3288s0046, Bostr.6251s0066, Bostr.25494s0028, Bostr.18351s0330, Bostr.26833s0130, Bostr.7128s0615, Bostr.0124s0087,
Bostr.24513s0142, Bostr.26675s0371, Bostr.0597s0168, Bostr.0697s0004, Bostr.0568s0006, Bostr.6758s0009, Bostr.26326s0158, Bostr.10040s0056, Bostr.5022s0099, Bostr.0556s0464, Bostr.23794s0343, Bostr.11793s0097, Bostr.7867s0402, Bostr.6251s0169, Bostr.26675s0163, Bostr.13129s0373, Bostr.7199s0002, Bostr.3288s0153, Bostr.12659s0295, Bostr.26833s0512, Bostr.7867s1065, Bostr.23997s0001, Bostr.24513s0005, Bostr.30275s0030, Bostr.5763s0054,
Bostr.25219s0090, Bostr.15654s0008, Bostr.10273s0337, Bostr.25463s0205, Bostr.7128s0060, Bostr.18351s0301, Bostr.0556s0710, Bostr.11568s0001, Bostr.18351s0359, Bostr.7867s1366, Bostr.7128s0064, Bostr.0556s0052, Bostr.1460s0142, Bostr.2392s0054, Bostr.19424s1054, Bostr.25993s0386, Bostr.23794s0814, Bostr.6758s0013, Bostr.24513s0045, Bostr.0568s0191, Bostr.11774s0005, Bostr.0568s0274, Bostr.23794s0797, Bostr.18473s0305, Bostr.10040s0122,
Bostr.18351s0381, Bostr.7200s0190, Bostr.20129s0328, Bostr.7305s0060, Bostr.9638s0076, Bostr.5763s0036, Bostr.3288s0137, Bostr.3359s0154, Bostr.19424s0138, Bostr.0124s0054, Bostr.25463s0310, Bostr.25463s0178, Bostr.20505s0104, Bostr.0556s0015, Bostr.2902s0222, Bostr.19424s0374, Bostr.7867s0083, Bostr.20055s0070, Bostr.7128s0164, Bostr.1040s0075, Bostr.7128s0452, Bostr.22157s0072, Bostr.19424s0348, Bostr.6758s0072, Bostr.10064s0043,
Bostr.0697s0093, Bostr.0568s0162, Bostr.27991s0083, Bostr.0556s0752, Bostr.3359s0061, Bostr.19424s0964, Bostr.24399s0070, Bostr.27991s0164, Bostr.7128s0671, Bostr.26959s0130, Bostr.13671s0363, Bostr.19424s0274, Bostr.27991s0116, Bostr.25219s0405, Bostr.28625s0206, Bostr.26833s0822, Bostr.28625s0122, Bostr.26959s0240, Bostr.0556s0165, Bostr.0124s0165, Bostr.5022s0141, Bostr.0568s0092, Bostr.7867s1195, Bostr.19424s0398, Bostr.15697s0400,
Bostr.0568s0523, Bostr.2983s0074, Bostr.25993s0476, Bostr.13158s0291, Bostr.26527s0092, Bostr.7867s1129, Bostr.20129s0002, Bostr.19424s0362, Bostr.13158s0016, Bostr.10273s0449, Bostr.0568s0229, Bostr.28243s0012, Bostr.29223s0046, Bostr.25542s0180, Bostr.10199s0166, Bostr.26833s0413, Bostr.0556s0718, Bostr.19424s1082, Bostr.0124s0002, Bostr.10273s0289, Bostr.25463s0262, Bostr.3148s0198, Bostr.13158s0105, Bostr.7867s0638, Bostr.0568s0142,
Bostr.19424s0801, Bostr.8819s0156, Bostr.30275s0199, Bostr.10689s0101, Bostr.7867s0277, Bostr.20505s0001, Bostr.26675s0430, Bostr.20505s0062, Bostr.13671s0360, Bostr.23794s0287, Bostr.22252s0348, Bostr.29223s0013, Bostr.23794s0312, Bostr.1460s0175, Bostr.13671s0247, Bostr.26959s0036, Bostr.19427s0035, Bostr.10273s0230, Bostr.2902s0019, Bostr.24399s0045, Bostr.27991s0031, Bostr.2392s0019, Bostr.26959s0231, Bostr.6864s0238, Bostr.26833s0084,
Bostr.6864s0003, Bostr.2983s0047, Bostr.25542s0098, Bostr.5325s0050, Bostr.15697s0334, Bostr.7200s0082, Bostr.26833s0429, Bostr.13158s0199, Bostr.14419s0062, Bostr.15697s0256, Bostr.25219s0459, Bostr.27991s0156, Bostr.0556s0691, Bostr.0556s0229, Bostr.7128s0178, Bostr.24399s0034, Bostr.25993s0087, Bostr.23794s0167, Bostr.21554s0005, Bostr.6864s0020, Bostr.19424s0735, Bostr.30275s0151, Bostr.26959s0087, Bostr.2570s0324, Bostr.23794s0279,
Bostr.0556s0337, Bostr.13158s0331, Bostr.26527s0326, Bostr.15697s0308, Bostr.26833s0262, Bostr.25463s0327, Bostr.13158s0113, Bostr.20129s0402, Bostr.25219s0208, Bostr.13671s0103, Bostr.24513s0095, Bostr.0556s0194, Bostr.2128s0104, Bostr.4824s0067, Bostr.19424s0539, Bostr.26833s0878, Bostr.19424s0836, Bostr.22252s0368, Bostr.1460s0095, Bostr.25494s0037, Bostr.2570s0026, Bostr.11774s0004, Bostr.26833s0687, Bostr.20129s0230, Bostr.13158s0120,
Bostr.15697s0025, Bostr.18473s0229, Bostr.22252s0064, Bostr.2902s0379, Bostr.11793s0022, Bostr.12659s0232, Bostr.20129s0505, Bostr.30275s0364, Bostr.25463s0359, Bostr.0556s0712, Bostr.29827s0176, Bostr.0556s0439, Bostr.26527s0171, Bostr.19424s0107, Bostr.22252s0262, Bostr.2570s0145, Bostr.0556s0622, Bostr.7867s0133, Bostr.1040s0003, Bostr.7867s0716, Bostr.7903s0037, Bostr.26833s0181, Bostr.26527s0155, Bostr.18473s0213, Bostr.15774s0002,
Bostr.29827s0002, Bostr.29223s0068, Bostr.5763s0001, Bostr.11568s0022, Bostr.13671s0197, Bostr.23794s0722, Bostr.20903s0144, Bostr.7200s0152, Bostr.18473s0088, Bostr.13158s0333, Bostr.2902s0057, Bostr.26675s0146, Bostr.26833s0517, Bostr.24513s0113, Bostr.7128s0321, Bostr.7867s0890, Bostr.13158s0058, Bostr.13671s0278, Bostr.25219s0370, Bostr.7128s0301, Bostr.26527s0079, Bostr.7867s0501, Bostr.7867s1619, Bostr.9638s0022, Bostr.26833s0852,
Bostr.5325s0083, Bostr.29044s0022, Bostr.0568s0185, Bostr.25542s0176, Bostr.13671s0483, Bostr.2902s0028, Bostr.24513s0224, Bostr.0556s0277, Bostr.13208s0045, Bostr.10689s0086, Bostr.11793s0083, Bostr.0556s0347, Bostr.20055s0089, Bostr.10689s0027, Bostr.13129s0090, Bostr.9345s0068, Bostr.2128s0007, Bostr.19424s1102, Bostr.20505s0135, Bostr.23794s0545, Bostr.1460s0109, Bostr.23794s0104, Bostr.2021s0071, Bostr.3148s0138, Bostr.29044s0054,
Bostr.30057s0080, Bostr.25993s0477, Bostr.6128s0004, Bostr.7128s0274, Bostr.20129s0070, Bostr.7867s1477, Bostr.7867s0449, Bostr.2128s0025, Bostr.7200s0124, Bostr.0124s0048, Bostr.26326s0093, Bostr.13671s0076, Bostr.0124s0110, Bostr.0568s0244, Bostr.30275s0410, Bostr.2902s0108, Bostr.18473s0278, Bostr.7867s0006, Bostr.26833s0481, Bostr.19424s0740, Bostr.2570s0068, Bostr.1774s0013, Bostr.0697s0104, Bostr.7867s1437, Bostr.19424s0582,
Bostr.16074s0001, Bostr.10273s0085, Bostr.25463s0116, Bostr.11793s0065, Bostr.2902s0347, Bostr.3148s0199, Bostr.3288s0027, Bostr.2902s0270, Bostr.6251s0030, Bostr.29827s0027, Bostr.0556s0435, Bostr.15774s0226, Bostr.10273s0169, Bostr.26527s0065, Bostr.27895s0058, Bostr.10064s0062, Bostr.30057s0071, Bostr.26833s0463, Bostr.7200s0099, Bostr.7867s0943, Bostr.23794s0600, Bostr.0597s0095, Bostr.20129s0356, Bostr.1460s0021, Bostr.29223s0079,
Bostr.25463s0347, Bostr.3148s0268, Bostr.7867s0661, Bostr.1460s0122, Bostr.7867s1282, Bostr.26833s0441, Bostr.29044s0013, Bostr.13129s0059, Bostr.25570s0028, Bostr.19424s0083, Bostr.29505s0035, Bostr.12645s0037, Bostr.15697s0178, Bostr.29223s0022, Bostr.23794s0117, Bostr.10689s0109, Bostr.23794s0223, Bostr.3359s0143, Bostr.7128s0651, Bostr.3640s0153, Bostr.27991s0066, Bostr.10040s0317, Bostr.26833s0673, Bostr.3148s0029, Bostr.14419s0059,
Bostr.3359s0176, Bostr.26675s0380, Bostr.6251s0020, Bostr.15774s0144, Bostr.11214s0001, Bostr.0568s0189, Bostr.11774s0002, Bostr.15774s0195, Bostr.2392s0014, Bostr.7128s0652, Bostr.26675s0095, Bostr.26959s0344, Bostr.15697s0196, Bostr.25993s0102, Bostr.26675s0173, Bostr.9638s0004, Bostr.15697s0151, Bostr.2128s0148, Bostr.13158s0330, Bostr.6251s0024, Bostr.19424s0626, Bostr.26833s0696, Bostr.13158s0114, Bostr.10273s0175, Bostr.2392s0013,
Bostr.13671s0044, Bostr.23794s0438, Bostr.26675s0233, Bostr.6251s0167, Bostr.10273s0213, Bostr.3148s0162, Bostr.20129s0009, Bostr.23794s0046, Bostr.29044s0061, Bostr.19424s0310, Bostr.19424s0424, Bostr.26675s0061, Bostr.20903s0131, Bostr.22252s0282, Bostr.26675s0234, Bostr.28243s0036, Bostr.26675s0265, Bostr.28625s0133, Bostr.13129s0007, Bostr.13158s0185, Bostr.12722s0008, Bostr.7200s0091, Bostr.13175s0083, Bostr.7128s0090, Bostr.23794s0700,
Bostr.25542s0058, Bostr.7867s0160, Bostr.7867s1424, Bostr.18351s0132, Bostr.30275s0084, Bostr.3148s0283, Bostr.15697s0220, Bostr.10273s0243, Bostr.7867s1053, Bostr.23794s0524, Bostr.8819s0021, Bostr.25993s0131, Bostr.7867s0199, Bostr.0556s0633, Bostr.26326s0053, Bostr.23794s0523, Bostr.8819s0105, Bostr.10689s0107, Bostr.22252s0329, Bostr.26527s0251, Bostr.26527s0010, Bostr.28625s0276, Bostr.24513s0162, Bostr.13158s0314, Bostr.30275s0345,
Bostr.20505s0143, Bostr.4982s0002, Bostr.19424s1149, Bostr.13671s0244, Bostr.10064s0074, Bostr.7867s0360, Bostr.13671s0370, Bostr.12722s0015, Bostr.0124s0104, Bostr.22495s0004, Bostr.18351s0343, Bostr.2902s0269, Bostr.7867s0551, Bostr.22252s0294, Bostr.22252s0037, Bostr.18351s0375, Bostr.29827s0226, Bostr.19424s0533, Bostr.2392s0055, Bostr.24399s0057, Bostr.26675s0125, Bostr.15697s0441, Bostr.6864s0166, Bostr.26833s0719, Bostr.0568s0487,
Bostr.19424s0800, Bostr.1460s0160, Bostr.7867s1299, Bostr.20129s0438, Bostr.20129s0371, Bostr.2570s0004, Bostr.26675s0407, Bostr.25993s0113, Bostr.30275s0283, Bostr.6864s0070, Bostr.3148s0089, Bostr.10199s0092, Bostr.20129s0400, Bostr.25494s0045, Bostr.10273s0397, Bostr.18351s0207, Bostr.2902s0038, Bostr.3359s0092, Bostr.3640s0133, Bostr.15774s0301, Bostr.27991s0131, Bostr.1460s0170, Bostr.1460s0178, Bostr.7867s1236, Bostr.22252s0338,
Bostr.3359s0039, Bostr.15774s0152, Bostr.26675s0345, Bostr.0556s0522, Bostr.23794s0464, Bostr.20129s0474, Bostr.15774s0079, Bostr.25463s0103, Bostr.2983s0127, Bostr.19424s0634, Bostr.22252s0200, Bostr.13129s0188, Bostr.25993s0279, Bostr.7867s0785, Bostr.7867s1060, Bostr.25993s0444, Bostr.9345s0046, Bostr.16335s0066, Bostr.24399s0044, Bostr.24399s0051, Bostr.24340s0019, Bostr.7867s1335, Bostr.0568s0120, Bostr.18351s0255, Bostr.12659s0061,
Bostr.3640s0049, Bostr.22495s0001, Bostr.2983s0189, Bostr.26833s0523, Bostr.26833s0267, Bostr.13129s0268, Bostr.7128s0287, Bostr.22157s0029, Bostr.12722s0014, Bostr.26675s0010, Bostr.29514s0024, Bostr.26959s0114, Bostr.19424s0033, Bostr.27991s0183, Bostr.12659s0268, Bostr.26675s0359, Bostr.22157s0070, Bostr.25542s0193, Bostr.22252s0277, Bostr.13671s0295, Bostr.25219s0269, Bostr.19424s0013, Bostr.25542s0123, Bostr.26833s0636, Bostr.0568s0325,
Bostr.26833s0453, Bostr.24513s0145, Bostr.30275s0115, Bostr.26833s0508, Bostr.29223s0072, Bostr.29505s0006, Bostr.26833s0308, Bostr.26675s0076, Bostr.25219s0232, Bostr.22252s0116, Bostr.0124s0037, Bostr.13129s0408, Bostr.1460s0154, Bostr.6758s0076, Bostr.19424s0010, Bostr.7128s0416, Bostr.12659s0003, Bostr.23794s0399, Bostr.20129s0495, Bostr.10273s0261, Bostr.13158s0010, Bostr.26959s0237, Bostr.29223s0073, Bostr.7128s0263, Bostr.26833s0595,
Bostr.25993s0145, Bostr.1774s0020, Bostr.19424s0322, Bostr.0556s0509, Bostr.22495s0006, Bostr.20505s0044, Bostr.7867s0363, Bostr.25993s0406, Bostr.20505s0171, Bostr.13129s0143, Bostr.19424s0546, Bostr.26833s0511, Bostr.7200s0118, Bostr.26833s0146, Bostr.19424s0282, Bostr.12659s0235, Bostr.25463s0365, Bostr.15654s0031, Bostr.28625s0012, Bostr.15774s0259, Bostr.7867s0979, Bostr.10040s0147, Bostr.29827s0014, Bostr.7867s1112, Bostr.0415s0001,
Bostr.0568s0097, Bostr.15654s0040, Bostr.30275s0311, Bostr.26959s0026, Bostr.26675s0191, Bostr.13083s0006, Bostr.2021s0132, Bostr.7867s1271, Bostr.7128s0661, Bostr.20129s0120, Bostr.25219s0115, Bostr.2902s0145, Bostr.10040s0067, Bostr.7867s1139, Bostr.19424s1009, Bostr.26675s0219, Bostr.2902s0018, Bostr.15774s0338, Bostr.13129s0504, Bostr.7128s0198, Bostr.11793s0074, Bostr.12302s0051, Bostr.22252s0086, Bostr.7128s0357, Bostr.3640s0098,
Bostr.7903s0130, Bostr.0568s0091, Bostr.13129s0355, Bostr.24513s0102, Bostr.2902s0043, Bostr.7867s0307, Bostr.5763s0087, Bostr.0568s0141, Bostr.26326s0028, Bostr.26959s0031, Bostr.14419s0014, Bostr.26833s0953, Bostr.0556s0554, Bostr.29827s0180, Bostr.7128s0613, Bostr.18351s0063, Bostr.7128s0347, Bostr.14419s0069, Bostr.24513s0120, Bostr.25463s0226, Bostr.20055s0084, Bostr.10040s0007, Bostr.7867s0007, Bostr.20505s0174, Bostr.20129s0164,
Bostr.7867s1571, Bostr.6864s0072, Bostr.0556s0069, Bostr.0568s0032, Bostr.7867s0413, Bostr.2983s0164, Bostr.20129s0345, Bostr.20903s0055, Bostr.26959s0361, Bostr.15654s0047, Bostr.3288s0047, Bostr.7128s0167, Bostr.2570s0129, Bostr.3288s0055, Bostr.27895s0140, Bostr.10273s0257, Bostr.28625s0294, Bostr.19424s0892, Bostr.7903s0083, Bostr.0556s0344, Bostr.18473s0317, Bostr.30275s0455, Bostr.9017s0012, Bostr.18308s0001, Bostr.23794s0125,
Bostr.22252s0215, Bostr.26675s0413, Bostr.13158s0052, Bostr.7867s0917, Bostr.3640s0142, Bostr.19424s0216, Bostr.13158s0332, Bostr.22252s0082, Bostr.25219s0129, Bostr.21554s0015, Bostr.25219s0435, Bostr.18351s0289, Bostr.25993s0251, Bostr.18473s0216, Bostr.7200s0110, Bostr.27991s0147, Bostr.26527s0432, Bostr.20129s0318, Bostr.0697s0086, Bostr.20505s0007, Bostr.18351s0233, Bostr.28794s0011, Bostr.15774s0235, Bostr.25993s0331, Bostr.3148s0053,
Bostr.12302s0150, Bostr.10040s0248, Bostr.29223s0122, Bostr.25463s0317, Bostr.7128s0465, Bostr.12659s0193, Bostr.25993s0565, Bostr.3148s0079, Bostr.20903s0056, Bostr.3288s0149, Bostr.7867s0887, Bostr.23794s0317, Bostr.7200s0063, Bostr.18351s0358, Bostr.10199s0114, Bostr.13158s0169, Bostr.7867s0269, Bostr.7867s1381, Bostr.0568s0043, Bostr.20505s0116, Bostr.25463s0406, Bostr.26833s0524, Bostr.5022s0089, Bostr.11793s0041, Bostr.26675s0176,
Bostr.29767s0001, Bostr.9600s0046, Bostr.25993s0038, Bostr.28243s0020, Bostr.12659s0065, Bostr.22157s0079, Bostr.20055s0029, Bostr.0568s0173, Bostr.22252s0097, Bostr.25219s0472, Bostr.26833s0451, Bostr.25542s0167, Bostr.10199s0074, Bostr.21942s0008, Bostr.2021s0039, Bostr.30275s0138, Bostr.7128s0341, Bostr.23794s0401, Bostr.29514s0038, Bostr.7128s0176, Bostr.0697s0041, Bostr.29827s0250, Bostr.10273s0388, Bostr.7365s0019, Bostr.7200s0128,
Bostr.7867s0399, Bostr.19424s0563, Bostr.13129s0236, Bostr.15697s0143, Bostr.3751s0037, Bostr.2570s0242, Bostr.20129s0208, Bostr.7365s0031, Bostr.19424s0080, Bostr.15697s0402, Bostr.15697s0153, Bostr.7200s0132, Bostr.25993s0080, Bostr.13158s0124, Bostr.12659s0104, Bostr.0556s0565, Bostr.25463s0337, Bostr.7128s0384, Bostr.7867s0348, Bostr.25542s0234, Bostr.28625s0139, Bostr.25993s0375, Bostr.0556s0414, Bostr.23794s0801, Bostr.29863s0003,
Bostr.26675s0145, Bostr.13671s0352, Bostr.7867s0755, Bostr.0556s0783, Bostr.0597s0069, Bostr.20129s0081, Bostr.27991s0004, Bostr.1460s0020, Bostr.20129s0346, Bostr.2128s0064, Bostr.8819s0074, Bostr.21554s0013, Bostr.28625s0092, Bostr.3751s0007, Bostr.13158s0011, Bostr.25993s0133, Bostr.13404s0020, Bostr.6864s0041, Bostr.11793s0108, Bostr.0697s0066, Bostr.6864s0241, Bostr.0697s0118, Bostr.13158s0079, Bostr.23794s0613, Bostr.13671s0196,
Bostr.26833s0615, Bostr.0556s0352, Bostr.7128s0548, Bostr.7128s0125, Bostr.2392s0004, Bostr.29223s0148, Bostr.11793s0131, Bostr.7867s1191, Bostr.1460s0152, Bostr.6864s0108, Bostr.15697s0442, Bostr.3148s0214, Bostr.12659s0128, Bostr.27991s0016, Bostr.19424s0439, Bostr.10064s0036, Bostr.0124s0147, Bostr.24513s0186, Bostr.25542s0166, Bostr.20055s0037, Bostr.12302s0108, Bostr.28625s0220, Bostr.13129s0189, Bostr.7867s0817, Bostr.30275s0131,
Bostr.30275s0489, Bostr.29827s0020, Bostr.26675s0216, Bostr.23794s0411, Bostr.10273s0070, Bostr.28625s0007, Bostr.26326s0126, Bostr.7867s0969, Bostr.10273s0061, Bostr.24513s0007, Bostr.7128s0400, Bostr.6864s0013, Bostr.13129s0142, Bostr.0556s0737, Bostr.3288s0041, Bostr.7867s1554, Bostr.19424s1081, Bostr.20903s0060, Bostr.6758s0047, Bostr.26326s0011, Bostr.26527s0264, Bostr.30275s0352, Bostr.19424s0926, Bostr.18473s0074, Bostr.20968s0003,
Bostr.10273s0027, Bostr.7867s0164, Bostr.7867s0287, Bostr.19424s0947, Bostr.7867s1460, Bostr.7867s0031, Bostr.6758s0006, Bostr.6251s0058, Bostr.6758s0025, Bostr.29827s0280, Bostr.10199s0115, Bostr.30275s0229, Bostr.7867s0725, Bostr.15697s0322, Bostr.26326s0165, Bostr.25463s0019, Bostr.19424s0739, Bostr.7867s1463, Bostr.7128s0493, Bostr.26959s0115, Bostr.2902s0112, Bostr.7867s1056, Bostr.25219s0046, Bostr.7128s0028, Bostr.30275s0237,
Bostr.26833s0470, Bostr.0568s0121, Bostr.13404s0024, Bostr.13158s0135, Bostr.3640s0045, Bostr.15697s0133, Bostr.19424s0939, Bostr.9345s0038, Bostr.20903s0104, Bostr.0556s0281, Bostr.10273s0444, Bostr.19424s0365, Bostr.24513s0126, Bostr.24399s0066, Bostr.2902s0234, Bostr.23794s0436, Bostr.25570s0019, Bostr.2618s0037, Bostr.15697s0379, Bostr.7867s0096, Bostr.25219s0450, Bostr.26527s0104, Bostr.23794s0126, Bostr.2983s0035, Bostr.20129s0366,
Bostr.20129s0226, Bostr.13083s0040, Bostr.26527s0323, Bostr.13129s0099, Bostr.0556s0176, Bostr.26613s0010, Bostr.0556s0762, Bostr.9600s0047, Bostr.26833s0690, Bostr.13208s0036, Bostr.10040s0043, Bostr.19424s0541, Bostr.7200s0129, Bostr.13158s0123, Bostr.15697s0389, Bostr.19427s0061, Bostr.26959s0331, Bostr.2902s0126, Bostr.3148s0190, Bostr.19424s0409, Bostr.13129s0107, Bostr.7867s0084, Bostr.7867s1126, Bostr.7867s0891, Bostr.25219s0550,
Bostr.25993s0259, Bostr.8819s0142, Bostr.10040s0187, Bostr.26527s0434, Bostr.26675s0289, Bostr.18351s0238, Bostr.25849s0023, Bostr.14419s0054, Bostr.25219s0213, Bostr.7128s0451, Bostr.4825s0018, Bostr.18351s0411, Bostr.16335s0081, Bostr.7903s0009, Bostr.2570s0121, Bostr.7867s1263, Bostr.12659s0028, Bostr.7867s0082, Bostr.26833s0356, Bostr.20129s0121, Bostr.12659s0155, Bostr.15774s0265, Bostr.20505s0038, Bostr.10273s0196, Bostr.7867s1084
